L-methionine biosynthesis via de novo pathway in Hymenobacter elongatus

Class: Amino-acid biosynthesis. Proteins placed by automatic annotation (unreviewed entries).

Sub-pathway: L-homoserine from L-aspartate
Step 1 of 3: aspartate kinase (EC 2.7.2.4). Genes: E5J99_17595 (A0A4Z0PGZ9), E5J99_00635 (A0A4Z0PR48)
  L-aspartate + ATP = 4-phospho-L-aspartate + ADP [RHEA:23776]
Step 1 of 3: aspartate kinase (EC 2.7.2.4); homoserine dehydrogenase (EC 1.1.1.3). Genes: thrA (E5J99_16770, A0A4Z0PGL2)
  L-aspartate + ATP = 4-phospho-L-aspartate + ADP [RHEA:23776]
  L-homoserine + NAD(+) = L-aspartate 4-semialdehyde + NADH + H(+) [RHEA:15757]
  L-homoserine + NADP(+) = L-aspartate 4-semialdehyde + NADPH + H(+) [RHEA:15761]
Step 2 of 3: aspartate-semialdehyde dehydrogenase (EC 1.2.1.11). Genes: asd (E5J99_15445, A0A4Z0PHI3)
  L-aspartate 4-semialdehyde + phosphate + NADP(+) = 4-phospho-L-aspartate + NADPH + H(+) [RHEA:24284]

Sub-pathway: L-methionine from L-homocysteine (MetH route)
Step 1 of 1: methionine synthase (EC 2.1.1.13). Genes: metH (E5J99_10555, A0A4Z0PLF5)
  (6S)-5-methyl-5,6,7,8-tetrahydrofolate + L-homocysteine = (6S)-5,6,7,8-tetrahydrofolate + L-methionine [RHEA:11172]

Sub-pathway: O-acetyl-L-homoserine from L-homoserine
Step 1 of 1: homoserine O-acetyltransferase (EC 2.3.1.31). Genes: metX (E5J99_19660, A0A4Z0PFW7)
  L-homoserine + acetyl-CoA = O-acetyl-L-homoserine + CoA [RHEA:13701]

Not placed at a step:
Other members. Genes: E5J99_19665 (A0A4Z0PEW2)
